Organism: Paraburkholderia atlantica. Proteins placed by automatic annotation (unreviewed entries).

Member: lipid IVA 3-deoxy-D-manno-octulosonic acid transferase (EC 2.4.99.12). Genes: HDG40_004624 (A0A6I1PTB5)
  lipid IVA (E. coli) + CMP-3-deoxy-beta-D-manno-octulosonate = alpha-Kdo-(2->6)-lipid IVA (E. coli) + CMP + H(+) [RHEA:28066]

Pathway: LPS core biosynthesis (bacterial outer membrane biogenesis) in Paraburkholderia atlantica.
